Organism: Mus musculus (translated from human by orthology)

Regulation collected from pathway and interaction resources:
1. Binding partners, no direction known: Eif5 [HuRI, IntAct; PMID 25416956, 32296183]; Mbd6 [HPRD, SPIKE; PMID 16169070, 16713569]; Ptn [HPRD, SPIKE; PMID 16169070, 16713569]; Rabac1 [HPRD, HuRI, IntAct, SPIKE; PMID 16189514, 25416956, 32296183]

Target: Dusp12
Identifier: Q9D0T2
Protein name: Dual specificity protein phosphatase 12